EMBL GEMs Vibrio vulnificus CECT 4999: Oxidative Phosphorylation
Organism: Vibrio vulnificus CECT 4999
29 reactions and 45 genes.
The model file names no subsystems; reactions are grouped by the subsystem or pathway that their identifiers have in BiGG, VMH, KEGG or MetaCyc, so a group may be only a fragment of its pathway.

reaction | equation | compartment | EC | gene rule | PMID
Cytochrome oxidase bd (ubiquinol-8: 2 protons) | 2 H+ [cytosol] + 0.5 O2 [cytosol] + Ubiquinol-8 [cytosol] → H2O [cytosol] + Ubiquinone-8 [cytosol] + 2 H+ [extracellular space] | several | - | WP_013571418.1 and WP_039446532.1 | -
Cytochrome oxidase bd (ubiquinol-8: 2 protons) (periplasm) | 2 H+ [cytosol] + 0.5 O2 [cytosol] + Ubiquinol-8 [cytosol] → H2O [cytosol] + Ubiquinone-8 [cytosol] + 2 H+ [periplasm] | several | - | WP_013571418.1 and WP_039446532.1 | -
Glycerol-3-phosphate dehydrogenase (ubiquinone-8) | Glycerol 3-phosphate + Ubiquinone-8 → Dihydroxyacetone phosphate + Ubiquinol-8 | cytosol | - | WP_039447044.1 or (WP_039447495.1 and WP_039447498.1) or (WP_038963752.1 and WP_039447495.1 and WP_039447498.1) | -
Glucose dehydrogenase (ubiquinone-8 as acceptor) (periplasm) | Ubiquinone-8 [cytosol] + D-Glucose [periplasm] + H2O [periplasm] → Ubiquinol-8 [cytosol] + D-Gluconate [periplasm] + H+ [periplasm] | several | - | WP_039447486.1 | -
L-Lactate dehydrogenase (ubiquinone) | L-Lactate + Ubiquinone-8 → Pyruvate + Ubiquinol-8 | cytosol | 1.1.2.3 | WP_017421611.1 and WP_039447122.1 and WP_039447124.1 | -
NADH dehydrogenase (ubiquinone-8 ) | H+ + NADH + Ubiquinone-8 → NAD+ + Ubiquinol-8 | cytosol | - | WP_011150843.1 | -
NAD transhydrogenase | NAD+ + NADPH → NADH + NADP+ | cytosol | 1.6.1.3 | WP_011079178.1 or (WP_017422827.1 and WP_039446720.1) | -
Nitrite Reductase (NADH) | 5 H+ + 3 NADH + Nitrite → 2 H2O + 3 NAD+ + Ammonium | cytosol | 1.7.1.4 | (WP_011081328.1 and WP_039446796.1) or (WP_039446820.1 and WP_039446823.1) | -
Succinate dehyrdogenase | FADH2 + Ubiquinone-8 → FAD + Ubiquinol-8 | cytosol | - | WP_011078275.1 and WP_011078276.1 and WP_011078278.1 and WP_039447753.1 | -
Tetrathionate Dehydrogenase ubiquinone 8  periplasm | Ubiquinol-8 [cytosol] + Tetrathionate [periplasm] → Ubiquinone-8 [cytosol] + 2 H+ [periplasm] + 2 Thiosulfate [periplasm] | several | - | - | -
NAD(P) transhydrogenase | NADH [cytosol] + NADP+ [cytosol] + 2 H+ [extracellular space] → 2 H+ [cytosol] + NAD+ [cytosol] + NADPH [cytosol] | several | 1.6.1.1 | WP_017422827.1 and WP_039446720.1 | -
NAD(P) transhydrogenase (periplasm) | NADH [cytosol] + NADP+ [cytosol] + 2 H+ [periplasm] → 2 H+ [cytosol] + NAD+ [cytosol] + NADPH [cytosol] | several | 1.6.1.1 | WP_017422827.1 and WP_039446720.1 | -
Thioredoxin reductase (NADPH) | H+ + NADPH + Oxidized thioredoxin → NADP+ + Reduced thioredoxin | cytosol | 1.8.1.9 | WP_017422672.1 or WP_038964543.1 or WP_039447273.1 or WP_088900057.1 or (WP_011078987.1 and WP_088900057.1) or (WP_038964543.1 and WP_088900057.1) | -
CYO1b | 0.5 O2 + 2 Ferrocytochrome c C42H53FeN8O6S2 → H2O + 2 Ferricytochrome c | cytosol | - | (WP_011080464.1 and WP_011080465.1 and WP_011080466.1 and WP_017422059.1) or (WP_017419618.1 and WP_039447288.1 and WP_039447291.1 and WP_086017767.1) | -
CYO1 KT | 2 H+ [cytosol] + Ubiquinol-8 [cytosol] + 2 Ferricytochrome c [cytosol] → Ubiquinone-8 [cytosol] + 2 H+ [periplasm] + 2 Ferrocytochrome c C42H53FeN8O6S2 [cytosol] | several | - | WP_011078681.1 and WP_011078682.1 and WP_017421288.1 | -
Cytochrome oxidase bd (menaquinol-8: 2 protons) (periplasm) | 2 H+ [cytosol] + Menaquinol 8 [cytosol] + 0.5 O2 [cytosol] → H2O [cytosol] + Menaquinone 8 [cytosol] + 2 H+ [periplasm] | several | - | WP_013571418.1 and WP_039446532.1 | -
Glycerol-3-phosphate dehydrogenase (menaquinone-8) | Glycerol 3-phosphate + Menaquinone 8 → Dihydroxyacetone phosphate + Menaquinol 8 | cytosol | - | (WP_039447495.1 and WP_039447498.1) or (WP_038963752.1 and WP_039447495.1 and WP_039447498.1) | -
Trimethylamine N-oxide reductase (menaquinol 8) | Menaquinol 8 [cytosol] + H+ [extracellular space] + Trimethylamine N-oxide [extracellular space] → Menaquinone 8 [cytosol] + H2O [extracellular space] + Trimethylamine [extracellular space] | several | - | WP_017422237.1 and WP_039449020.1 | -
L-Lactate dehydrogenase (menaquinone) | L-Lactate + Menaquinone 8 → Menaquinol 8 + Pyruvate | cytosol | 1.1.2.3 | WP_017421611.1 and WP_039447122.1 and WP_039447124.1 | -
Trimethylamine N-oxide reductase (menaquinol 8) (periplasm) | Menaquinol 8 [cytosol] + H+ [periplasm] + Trimethylamine N-oxide [periplasm] → Menaquinone 8 [cytosol] + H2O [periplasm] + Trimethylamine [periplasm] | several | - | WP_017422237.1 and WP_039449020.1 | -
NADH dehydrogenase (menaquinone-8 & 0 protons) | H+ + Menaquinone 8 + NADH → Menaquinol 8 + NAD+ | cytosol | - | WP_011150843.1 or WP_038941492.1 | -
NADPH Quinone Reductase (Menaquinone-8) | H+ + Menaquinone 8 + NADPH → Menaquinol 8 + NADP+ | cytosol | - | WP_038941492.1 | -
Dimethyl sulfoxide reductase (Demethylmenaquinol 8) (periplasm) | 2-Demethylmenaquinol 8 [cytosol] + Dimethyl sulfoxide [periplasm] → 2-Demethylmenaquinone 8 [cytosol] + Dimethyl sulfide [periplasm] + H2O [periplasm] | several | - | - | -
Glycerol-3-phosphate dehydrogenase (demethylmenaquinone-8) | 2-Demethylmenaquinone 8 + Glycerol 3-phosphate → 2-Demethylmenaquinol 8 + Dihydroxyacetone phosphate | cytosol | 1.1.99.5 | (WP_039447495.1 and WP_039447498.1) or (WP_038963752.1 and WP_039447495.1 and WP_039447498.1) | -
Trimethylamine N-oxide reductase (demethylmenaquinol 8) | 2-Demethylmenaquinol 8 [cytosol] + H+ [extracellular space] + Trimethylamine N-oxide [extracellular space] → 2-Demethylmenaquinone 8 [cytosol] + H2O [extracellular space] + Trimethylamine [extracellular space] | several | - | WP_017422237.1 and WP_039449020.1 | -
NADH dehydrogenase (demethylmenaquinone-8 & 0 protons) | 2-Demethylmenaquinone 8 + H+ + NADH → 2-Demethylmenaquinol 8 + NAD+ | cytosol | - | WP_011150843.1 | -
Trimethylamine N-oxide reductase (demethylmenaquinol 8) (periplasm) | 2-Demethylmenaquinol 8 [cytosol] + H+ [periplasm] + Trimethylamine N-oxide [periplasm] → 2-Demethylmenaquinone 8 [cytosol] + H2O [periplasm] + Trimethylamine [periplasm] | several | - | WP_017422237.1 and WP_039449020.1 | -
Fumarate reductase | Fumarate + Ubiquinol-8 → Ubiquinone-8 + Succinate | cytosol | - | WP_011079252.1 and WP_017419742.1 and WP_017419743.1 and WP_017419744.1 | -
Succinate dehydrogenase (irreversible) | Ubiquinone-8 + Succinate → Fumarate + Ubiquinol-8 | cytosol | - | WP_011078275.1 and WP_011078276.1 and WP_011078278.1 and WP_039447753.1 | -